Purine and Pyrimidine Biosynthesis in Desulfotignum balticum DSM 7044
Subsystem of EMBL GEMs Desulfotignum balticum DSM 7044, a genome-scale metabolic model of Desulfotignum balticum DSM 7044. It holds 23 reactions and 22 genes.
The model file names no subsystems; reactions are grouped by the subsystem or pathway that their identifiers have in BiGG, VMH, KEGG or MetaCyc, so a group may be only a fragment of its pathway.

- L-Aspartate + GTP + IMP → N6-(1,2-Dicarboxyethyl)-AMP + GDP + 2 H+ + Phosphate in the cytosol. Adenylosuccinate synthase (EC 6.3.4.4), encoded by WP_024334672.1.
- N6-(1,2-Dicarboxyethyl)-AMP ⇌ AMP + Fumarate in the cytosol. Adenylsuccinate lyase (EC 4.3.2.2), encoded by WP_024334395.1.
- (S)-2-[5-Amino-1-(5-phospho-D-ribosyl)imidazole-4-carboxamido]succinate ⇌ 5-Amino-1-(5-Phospho-D-ribosyl)imidazole-4-carboxamide + Fumarate in the cytosol. Adenylosuccinate lyase (EC 4.3.2.2), encoded by WP_024334395.1.
- 10-Formyltetrahydrofolate + 5-Amino-1-(5-Phospho-D-ribosyl)imidazole-4-carboxamide ⇌ 5-Formamido-1-(5-phospho-D-ribosyl)imidazole-4-carboxamide + 5,6,7,8-Tetrahydrofolate in the cytosol. Phosphoribosylaminoimidazolecarboxamide formyltransferase (EC 2.1.2.3), encoded by WP_006963908.1 or WP_024333626.1.
- H2O + IMP ⇌ 5-Formamido-1-(5-phospho-D-ribosyl)imidazole-4-carboxamide in the cytosol. IMP cyclohydrolase (EC 3.5.4.10), encoded by WP_006963908.1 or WP_024333626.1.
- 10-Formyltetrahydrofolate + N1-(5-Phospho-D-ribosyl)glycinamide ⇌ N2-Formyl-N1-(5-phospho-D-ribosyl)glycinamide + H+ + 5,6,7,8-Tetrahydrofolate in the cytosol. Phosphoribosylglycinamide formyltransferase (EC 2.1.2.2), encoded by WP_024333054.1.
- ATP + N2-Formyl-N1-(5-phospho-D-ribosyl)glycinamide + L-Glutamine + H2O → ADP + 2-(Formamido)-N1-(5-phospho-D-ribosyl)acetamidine + L-Glutamate + H+ + Phosphate in the cytosol. Phosphoribosylformylglycinamidine synthase (EC 6.3.5.3), encoded by WP_024334077.1 and WP_024334078.1.
- ATP + 2-(Formamido)-N1-(5-phospho-D-ribosyl)acetamidine → ADP + 5-amino-1-(5-phospho-D-ribosyl)imidazole + 2 H+ + Phosphate in the cytosol. Phosphoribosylaminoimidazole synthase (EC 6.3.3.1), encoded by WP_024335442.1.
- 5-amino-1-(5-phospho-D-ribosyl)imidazole + ATP + Bicarbonate → 5-phosphoribosyl-5-carboxyaminoimidazole + ADP + H+ + Phosphate in the cytosol. Phosphoribosylaminoimidazole carboxylase (EC 6.3.4.18), encoded by WP_024334855.1.
- 5-amino-1-(5-phospho-D-ribosyl)imidazole-4-carboxylate ⇌ 5-phosphoribosyl-5-carboxyaminoimidazole in the cytosol. Phosphoribosylaminoimidazole carboxylase (mutase rxn) (EC 5.4.99.18), encoded by WP_024334855.1.
- (S)-Dihydroorotate + Fumarate → Orotate + Succinate in the cytosol. Fumarate dependent DHORD (EC 1.3.98.1), encoded by WP_024335708.1.
- Orotidine 5'-phosphate + Diphosphate ⇌ Orotate + 5-Phospho-alpha-D-ribose 1-diphosphate in the cytosol. Orotate phosphoribosyltransferase (EC 2.4.2.10), encoded by WP_024335687.1.
- L-Glutamine + H2O + 5-Phospho-alpha-D-ribose 1-diphosphate → L-Glutamate + Diphosphate + 5-Phospho-beta-D-ribosylamine in the cytosol. Glutamine phosphoribosyldiphosphate amidotransferase (EC 2.4.2.14), encoded by WP_024336706.1.
- ATP + Glycine + 5-Phospho-beta-D-ribosylamine ⇌ ADP + N1-(5-Phospho-D-ribosyl)glycinamide + H+ + Phosphate in the cytosol. Phosphoribosylglycinamide synthase (EC 6.3.4.13), encoded by WP_024333609.1.
- L-Aspartate + Carbamoyl phosphate → N-Carbamoyl-L-aspartate + H+ + Phosphate in the cytosol. Aspartate carbamoyltransferase (EC 2.1.3.2), encoded by WP_006965466.1.
- (S)-Dihydroorotate + H2O ⇌ N-Carbamoyl-L-aspartate + H+ in the cytosol. Dihydroorotase (EC 3.5.2.3), encoded by WP_006965467.1.
- ATP + L-Glutamine + H2O + UTP → ADP + CTP + L-Glutamate + 2 H+ + Phosphate in the cytosol. CTP synthase (glutamine) (EC 6.3.4.2), encoded by WP_024334090.1.
- (S)-Dihydroorotate + O2 → Hydrogen peroxide + Orotate in the cytosol. Dihydoorotic acid dehydrogenase  irreversible (EC 1.3.99.11), encoded by WP_024335708.1.
- H2O + IMP + NAD+ → H+ + NADH + Xanthosine 5'-phosphate in the cytosol. IMP dehydrogenase (EC 1.1.1.205), encoded by WP_024334966.1 or WP_024335697.1.
- ATP + Ammonium + Xanthosine 5'-phosphate → AMP + GMP + 2 H+ + Diphosphate in the cytosol. GMP synthase (EC 6.3.5.2), encoded by WP_024334495.1 or WP_024336531.1.
- ATP + L-Glutamine + H2O + Xanthosine 5'-phosphate → AMP + L-Glutamate + GMP + 2 H+ + Diphosphate in the cytosol. GMP synthase (EC 6.3.5.2), encoded by WP_024334495.1 or WP_024336531.1.
- H+ + Orotidine 5'-phosphate → CO2 + UMP in the cytosol. Orotidine-5'-phosphate decarboxylase (EC 4.1.1.23), encoded by WP_034625408.1.
- 5-amino-1-(5-phospho-D-ribosyl)imidazole-4-carboxylate + L-Aspartate + ATP → (S)-2-[5-Amino-1-(5-phospho-D-ribosyl)imidazole-4-carboxamido]succinate + ADP + H+ + Phosphate in the cytosol. Phosphoribosylaminoimidazolesuccinocarboxamide synthase (EC 6.3.2.6), encoded by WP_006966538.1.

Genes: WP_024334395.1, WP_024334672.1, WP_006963908.1, WP_024333626.1, WP_024334855.1, WP_006965466.1, WP_024334090.1, WP_024335708.1, WP_006965467.1, WP_024333054.1, WP_024336706.1, WP_024334495.1, WP_024336531.1, WP_024334966.1, WP_024335697.1, WP_034625408.1, WP_024335687.1, WP_024333609.1, WP_024335442.1, WP_006966538.1, WP_024334077.1, WP_024334078.1